# Protein translocation > nucleus > nucleocytoplasmic transport > cargo receptor activities > transport karyopherin (XPO4)

Organism: Dioscorea dumetorum
Source: MapMan bin assignment (PLAZA 5.0)

Genes assigned to this bin (2):
- DDU648G0009
- DDU407G0463

Identifier: 23.5.1.2.12
Parent bin: Protein translocation > nucleus > nucleocytoplasmic transport > cargo receptor activities
